Organism: Strongylus vulgaris. Proteins placed by automatic annotation (unreviewed entries).

Sub-pathway: CTP from UDP
Step 2 of 2: CTP synthase (glutamine hydrolyzing) (EC 6.3.4.2). Genes: SVUK_LOCUS999 (A0A3P7HY65)
  UTP + L-glutamine + ATP + H2O = CTP + L-glutamate + ADP + phosphate + 2 H(+) [RHEA:26426]

Pathway: CTP biosynthesis via de novo pathway (pyrimidine metabolism) in Strongylus vulgaris.
